A KEGG organism pathway
Organism: Drosophila arizonae (Eukaryotes > Animals > Insects > Diptera)
Derived from the reference map by orthology, which does not show that the pathway is active here.

## Interactions and regulation (reference wiring, genes placed by orthology)
- Key: -> activation, -| inhibition, => induced expression, =| repressed expression, --- binding, -+- dissociation, ..> indirect effect, -/- lost interaction, ... state change.
- Acetylcholine -> mAChR-B/mAChR-A/mAChR-C
- Dopamine -> Dop1R1/Dop2R/Dop1R2
- Calcitonin -> Dh31-R/hec
- N-Acetylaspartylglutamate -> Nmdar2
- 4-Aminobutanoate -> Grd group (Grd, Rdl, Lcch3, 108618815 [GABRA])
- Serotonin -> 5-HT1A group (5-HT1A, 5-HT1B, 5-HT2A, 5-HT2B, 108608929 [HTR7])
- L-Glutamate -> GluRIA/GluRIB/Nmdar2
- L-Aspartate -> GluRIA/GluRIB/Nmdar2
- L-Cysteate -> GluRIA/GluRIB/Nmdar2
- L-Homocysteic acid -> GluRIA/GluRIB/Nmdar2
- Gpa2/Gpb5 -> Lgr1
- Glycine -> 108618673 [GLRA3]
- beta-Alanine -> 108618673 [GLRA3]
- Taurine -> 108618673 [GLRA3]
- Bombesin -> CCHa1-R/CCHa2-R
- Porphyrin -> Tspo
- L-Glutamate/L-Aspartate/L-Cysteate -> mGluR
- Adenosine -> AdoR
- 4-Aminobutanoate -> GABA-B-R1/GABA-B-R3/GABA-B-R2
- Progesterone -> MSBP group (MSBP, 108610219 [PGRMC1_2], c-cup, t-cup, 108610564 [PGRMC1_2])
- Progesterone -> MSBP group

## Genes
- mAChR-B (108609240): probable muscarinic acetylcholine receptor gar-1 [K04131]
- mAChR-A (108616680): muscarinic acetylcholine receptor DM1 isoform X1 [K04131]
- mAChR-C (108618534): D(1) dopamine receptor [K04134]
- Dop1R1 (108608993): dopamine receptor 1 isoform X1 [K04144]
- Dop2R (108618372): dopamine D2-like receptor isoform X1 [K04145]
- Dop1R2 (108609040): LOW QUALITY PROTEIN: dopamine receptor 2 [K04148]
- 5-HT1A (108616493): 5-hydroxytryptamine receptor 2A [K04153]
- 5-HT1B (108616494): 5-hydroxytryptamine receptor 2B isoform X1 [K04153]
- 5-HT2A (108608735): 5-hydroxytryptamine receptor 2B [K04157]
- 5-HT2B (108620911): muscarinic acetylcholine receptor gar-3 [K04157]
- 108608929: 5-hydroxytryptamine receptor 1 [K04163]
- CCHa1-R (108616706): neuropeptide CCHamide-1 receptor isoform X1 [K04170]
- CCHa2-R (108617625): neuropeptide CCHamide-2 receptor [K04170]
- CCKLR-17D1 (108618077): cholecystokinin receptor type A-like [K04194]
- PK2-R1 (108609046): neuropeptide CCHamide-1 receptor [K05052]
- PK2-R2 (108609047): neuromedin-U receptor 2 [K05052]
- PK1-R (108621540): neuromedin-U receptor 2 isoform X1 [K05052]
- SIFaR (108615695): neuropeptide SIFamide receptor [K08375]
- 108616054: neuropeptide FF receptor 2 [K08375]
- CCAP-R (108608822): cardioacceleratory peptide receptor [K08376]
- TkR86C (108609329): tachykinin-like peptides receptor 86C [K04224]
- TkR99D (108621734): tachykinin-like peptides receptor 99D [K04224]
- 108609603: trypsin-1-like [K01312; EC 3.4.21.4]
- 108609604: trypsin 3A1-like [K01312; EC 3.4.21.4]
- 108609605: trypsin-1-like [K01312; EC 3.4.21.4]
- 108610851: trypsin-1 [K01312; EC 3.4.21.4]
- Try29F (108611613): trypsin-1 [K01312; EC 3.4.21.4]
- 108612455: LOW QUALITY PROTEIN: serine proteases 1/2-like [K01312; EC 3.4.21.4]
- 108612794: chymotrypsin-2-like [K01312; EC 3.4.21.4]
- 108613155: serine proteases 1/2-like [K01312; EC 3.4.21.4]
- 108613160: LOW QUALITY PROTEIN: serine proteases 1/2-like [K01312; EC 3.4.21.4]
- 108613410: trypsin-4 [K01312; EC 3.4.21.4]
- 108613603: trypsin-like [K01312; EC 3.4.21.4]
- 108613606: trypsin beta-like [K01312; EC 3.4.21.4]
- 108613607: trypsin-3-like [K01312; EC 3.4.21.4]
- 108613696: chymotrypsin-2 [K01312; EC 3.4.21.4]
- 108614260: serine proteases 1/2-like [K01312; EC 3.4.21.4]
- 108614263: serine proteases 1/2-like [K01312; EC 3.4.21.4]
- alphaTry (108615045): trypsin alpha-like [K01312; EC 3.4.21.4]
- iotaTry (108615068): trypsin iota [K01312; EC 3.4.21.4]
- Ser8 (108615345): trypsin alpha-3 [K01312; EC 3.4.21.4]
- 108616306: trypsin-like [K01312; EC 3.4.21.4]
- 108616990: trypsin alpha-3 [K01312; EC 3.4.21.4]
- zetaTry (108617026): trypsin zeta [K01312; EC 3.4.21.4]
- lambdaTry (108617027): trypsin beta [K01312; EC 3.4.21.4]
- etaTry (108617028): trypsin eta [K01312; EC 3.4.21.4]
- thetaTry (108617029): trypsin theta [K01312; EC 3.4.21.4]
- kappaTry (108617030): trypsin eta [K01312; EC 3.4.21.4]
- 108617031: trypsin alpha [K01312; EC 3.4.21.4]
- epsilonTry (108617032): trypsin epsilon [K01312; EC 3.4.21.4]
- 108617570: trypsin alpha-3 [K01312; EC 3.4.21.4]
- 108617655: trypsin beta-like [K01312; EC 3.4.21.4]
- 108618788: serine protease SP24D-like [K01312; EC 3.4.21.4]
- 108618789: serine protease SP24D [K01312; EC 3.4.21.4]
- 108619391: trypsin-3 [K01312; EC 3.4.21.4]
- 108619898: trypsin-1-like [K01312; EC 3.4.21.4]
- 108620718: chymotrypsin-2 [K01312; EC 3.4.21.4]
- 108621229: trypsin-like isoform X1 [K01312; EC 3.4.21.4]
- 108621527: chymotrypsin-2 [K01312; EC 3.4.21.4]
- Gpa2 (108610349): uncharacterized protein LOC108610349 [K25483]
- Gpb5 (108610347): glycoprotein hormone beta-5 [K25484]
- Lgr1 (108621498): lutropin-choriogonadotropic hormone receptor [K04249]
- AdoR (108619450): uncharacterized protein LOC108619450 isoform X1 [K04266]
- Lgr4 (108618738): relaxin receptor 2 [K04307]
- Dh31-R (108617113): LOW QUALITY PROTEIN: calcitonin gene-related peptide type 1 receptor [K04577]
- hec (108619600): calcitonin gene-related peptide type 1 receptor isoform X1 [K04577]
- Dh44-R2 (108615758): diuretic hormone receptor isoform X1 [K04578]
- Dh44-R1 (108617592): diuretic hormone receptor isoform X1 [K04578]
- mGluR (108617842): metabotropic glutamate receptor [K04606]
- GABA-B-R1 (108611145): gamma-aminobutyric acid type B receptor subunit 1 [K04615]
- GABA-B-R3 (108611876): gamma-aminobutyric acid type B receptor subunit 2 [K04615]
- GABA-B-R2 (108621364): gamma-aminobutyric acid type B receptor subunit 2 isoform X1 [K04615]
- Nmdar2 (108619770): glutamate receptor ionotropic, NMDA 2B isoform X1 [K05210]
- Grd (108614285): gamma-aminobutyric acid receptor alpha-like [K05175]
- 108618815: gamma-aminobutyric acid receptor alpha-like isoform X1 [K05175]
- Rdl (108613762): gamma-aminobutyric acid receptor subunit beta isoform X1 [K05181]
- Lcch3 (108618816): gamma-aminobutyric acid receptor subunit beta-like isoform X1 [K05181]
- GluRIA (108612908): glutamate receptor 1 [K05199]
- GluRIB (108614683): glutamate receptor 1 isoform X1 [K05199]
- 108618673: glycine receptor subunit alpha-4 [K05195]
- Tspo (108610739): translocator protein isoform X1 [K05770]
- 108610219: membrane-associated progesterone receptor component 1 [K17278]
- MSBP (108610221): membrane-associated progesterone receptor component 1 [K17278]
- c-cup (108610253): membrane steroid-binding protein 1 [K17278]
- t-cup (108610490): uncharacterized protein LOC108610490 [K17278]
- 108610564: membrane steroid-binding protein 1 [K17278]
- AkhR (108610269): gonadotropin-releasing hormone II receptor [K28251]
- 108613344: trypsin zeta-like
- CrzR (108614585): gonadotropin-releasing hormone receptor [K28250]

Name of this pathway: Neuroactive ligand-receptor interaction - Drosophila arizonae
KEGG pathway daz04080
Class: Environmental Information Processing > Signaling molecules and interaction
